Organism: Glycine max
Source: MapMan bin assignment (MapMan store resource 533)

Genes assigned to this bin (2):
- LOC100306352 (uncharacterized LOC100306352)
- LOC100812441 (sm-like protein LSM1B)

MapMan bin: RNA processing > pre-RNA splicing > U2-type-intron-specific major spliceosome > U6-associated LSm accessory ribonucleoprotein complex > component LSm1
Identifier: 16.1.1.7.1
Parent bin: RNA processing > pre-RNA splicing > U2-type-intron-specific major spliceosome > U6-associated LSm accessory ribonucleoprotein complex
